AGORA2 Burkholderia cepacia LO6: Cell wall biosynthesis
Organism: Burkholderia cepacia LO6
33 reactions and 24 genes.

- Ethanolamine -> Acetaldehyde + Ammonium in the cytosol. Ethanolamine ammonia-lyase (EC 4.3.1.7), encoded by Burkholderia_cepacia_LO6__.RAST.CDS.974 or Burkholderia_cepacia_LO6__.RAST.CDS.973.
- Acetyl-CoA + D-Glucosamine 1-phosphate -> N-Acetyl-D-glucosamine 1-phosphate + CoA + H+ in the cytosol. glucosamine-1-phosphate N-acetyltransferase (EC 2.3.1.157), encoded by Burkholderia_cepacia_LO6__.RAST.CDS.1358 and Burkholderia_cepacia_LO6__.RAST.CDS.1358.
- ATP + Ammonium + Undecaprenyl-diphospho-N-acetylmuramoyl-(N-acetylglucosamine)-L-alanyl-D-glutamyl-L-lysyl-D-alanyl-D-alanine -> ADP + H+ + phosphate + Undecaprenyl-diphospho-N-acetylmuramoyl-(N-acetylglucosamine)-L-alanyl-D-glutaminyl-L-lysyl-D-alanyl-D-alanine in the cytosol. glutamine synthetase (uaaAgld) (EC 6.3.1.2), encoded by Burkholderia_cepacia_LO6__.RAST.CDS.2255.
- 3-hydroxyadipyl-CoA + NAD+ -> 2 H+ + NADH + 3-Oxoadipyl-CoA in the cytosol. 3-hydroxybutyryl-CoA dehydrogenase (EC 1.1.1.157), no gene assigned.
- Glycerol 3-phosphate + fa6coa,Iso-C16:0 CoA Isohexadecanoyl-CoA <-> 1-hexadecanoyl-sn-glycerol 3-phosphate + CoA in the cytosol. Hexadecanoyl(palmitoyl)-glycerol-3-phosphate O-acyltransferase, encoded by Burkholderia_cepacia_LO6__.RAST.CDS.3451 and Burkholderia_cepacia_LO6__.RAST.CDS.1798.
- D-Glucosamine 1-phosphate <-> D-Glucosamine 6-phosphate in the cytosol. phosphoglucosamine mutase (EC 5.4.2.10), encoded by Burkholderia_cepacia_LO6__.RAST.CDS.3241.
- Glycerol 3-phosphate + Stearoyl-CoA (n-C18:0CoA) -> 1-octadecanoyl-sn-glycerol 3-phosphate + CoA in the cytosol. Stearoyl-glycerol-3-phosphate O-acyltransferase, encoded by Burkholderia_cepacia_LO6__.RAST.CDS.1798 and Burkholderia_cepacia_LO6__.RAST.CDS.3451.
- Glycerol 3-phosphate + Tetradecanoyl-CoA (n-C14:0CoA) <-> 1-tetradecanoyl-sn-glycerol 3-phosphate + CoA in the cytosol. Tetradecanoyl-CoA(myristoyl)-glycerol-3-phosphate O-acyltransferase, encoded by Burkholderia_cepacia_LO6__.RAST.CDS.3451 and Burkholderia_cepacia_LO6__.RAST.CDS.1798.
- dTDP-4-dehydro-6-deoxy-alpha-D-glucose(2-) -> dTDP-4-dehydro-6-deoxy-L-mannose(2-) in the cytosol. DTDP-4-Dehydrorhamnose 3, 5-Epimerase (EC 5.1.3.13), encoded by Burkholderia_cepacia_LO6__.RAST.CDS.3708.
- Myristoyllipoteichoic acid (n=24), linked, unsubstituted + 24 UDP-N-acetyl-alpha-D-glucosamine(2-) <-> 24 H+ + Myristoyllipoteichoic acid (n=24), linked, N-acetyl-D-glucosamine + 24 UDP in the cytosol. myristoyl-lipoteichoic acid synthesis (n=24), linked, N-acetylglucosamine substituted (EC 2.7.8.-), encoded by Burkholderia_cepacia_LO6__.RAST.CDS.3688 or Burkholderia_cepacia_LO6__.RAST.CDS.3690.
- Palmitoyllipoteichoic acid (n=24), linked, unsubstituted + 24 UDP-N-acetyl-alpha-D-glucosamine(2-) <-> 24 H+ + Palmitoyllipoteichoic acid (n=24), linked, N-acetyl-D-glucosamine + 24 UDP in the cytosol. palmitoyl-lipoteichoic acid synthesis (n=24), linked, N-acetylglucosamine substituted (EC 2.7.8.-), encoded by Burkholderia_cepacia_LO6__.RAST.CDS.3688 or Burkholderia_cepacia_LO6__.RAST.CDS.3690.
- Stearoyllipoteichoic acid (n=24), linked, unsubstituted + 24 UDP-N-acetyl-alpha-D-glucosamine(2-) <-> 24 H+ + Stearoyllipoteichoic acid (n=24), linked, N-acetyl-D-glucosamine + 24 UDP in the cytosol. stearoyl-lipoteichoic acid synthesis (n=24), linked, N-acetylglucosamine substituted (EC 2.7.8.-), encoded by Burkholderia_cepacia_LO6__.RAST.CDS.3688 or Burkholderia_cepacia_LO6__.RAST.CDS.3690.
- Anteisopentadecanoyllipoteichoic acid (n=24), linked, unsubstituted + 24 UDP-N-acetyl-alpha-D-glucosamine(2-) <-> Anteisopentadecanoyllipoteichoic acid (n=24), linked, N-acetyl-D-glucosamine + 24 H+ + 24 UDP in the cytosol. anteisopentadecanoyl-lipoteichoic acid synthesis (n=24), linked, N-acetylglucosamine substituted (EC 2.7.8.-), encoded by Burkholderia_cepacia_LO6__.RAST.CDS.3690 or Burkholderia_cepacia_LO6__.RAST.CDS.3688.
- Anteisoheptadecanoyllipoteichoic acid (n=24), linked, unsubstituted + 24 UDP-N-acetyl-alpha-D-glucosamine(2-) <-> Anteisoheptadecanoyllipoteichoic acid (n=24), linked, N-acetyl-D-glucosamine + 24 H+ + 24 UDP in the cytosol. anteisoheptadecanoyl-lipoteichoic acid synthesis (n=24), linked, N-acetylglucosamine substituted (EC 2.7.8.-), encoded by Burkholderia_cepacia_LO6__.RAST.CDS.3690 or Burkholderia_cepacia_LO6__.RAST.CDS.3688.
- Isotetradecanoyllipoteichoic acid (n=24), linked, unsubstituted + 24 UDP-N-acetyl-alpha-D-glucosamine(2-) <-> 24 H+ + Isotetradecanoyllipoteichoic acid (n=24), linked, N-acetyl-D-glucosamine + 24 UDP in the cytosol. isotetradecanoyl-lipoteichoic acid synthesis (n=24), linked, N-acetylglucosamine substituted (EC 2.7.8.-), encoded by Burkholderia_cepacia_LO6__.RAST.CDS.3690 or Burkholderia_cepacia_LO6__.RAST.CDS.3688.
- Isopentadecanoyllipoteichoic acid (n=24), linked, unsubstituted + 24 UDP-N-acetyl-alpha-D-glucosamine(2-) <-> 24 H+ + Isopentadecanoyllipoteichoic acid (n=24), linked, N-acetyl-D-glucosamine + 24 UDP in the cytosol. isopentadecanoyl-lipoteichoic acid synthesis (n=24), linked, N-acetylglucosamine substituted (EC 2.7.8.-), encoded by Burkholderia_cepacia_LO6__.RAST.CDS.3690 or Burkholderia_cepacia_LO6__.RAST.CDS.3688.
- Isohexadecanoyllipoteichoic acid (n=24), linked, unsubstituted + 24 UDP-N-acetyl-alpha-D-glucosamine(2-) <-> 24 H+ + Isohexadecanoyllipoteichoic acid (n=24), linked, N-acetyl-D-glucosamine + 24 UDP in the cytosol. isohexadecanoyl-lipoteichoic acid synthesis (n=24), linked, N-acetylglucosamine substituted (EC 2.7.8.-), encoded by Burkholderia_cepacia_LO6__.RAST.CDS.3690 or Burkholderia_cepacia_LO6__.RAST.CDS.3688.
- Isoheptadecanoyllipoteichoic acid (n=24), linked, unsubstituted + 24 UDP-N-acetyl-alpha-D-glucosamine(2-) <-> 24 H+ + Isoheptadecanoyllipoteichoic acid (n=24), linked, N-acetyl-D-glucosamine + 24 UDP in the cytosol. isoheptadecanoyl-lipoteichoic acid synthesis (n=24), linked, N-acetylglucosamine substituted (EC 2.7.8.-), encoded by Burkholderia_cepacia_LO6__.RAST.CDS.3688 or Burkholderia_cepacia_LO6__.RAST.CDS.3690.
- H+ + NADPH + UDP-N-acetyl-3-O-(1-carboxyvinyl)-D-glucosamine -> NADP+ + UDP-N-acetylmuramate in the cytosol. UDP-N-acetylenolpyruvoylglucosamine reductase (EC 1.1.1.158), encoded by Burkholderia_cepacia_LO6__.RAST.CDS.1800.
- L-alanine + ATP + UDP-N-acetylmuramate -> ADP + H+ + phosphate + UDP-N-acetylmuramoyl-L-alanine in the cytosol. UDP-N-acetylmuramoyl-L-alanine synthetase (EC 6.3.2.8), encoded by Burkholderia_cepacia_LO6__.RAST.CDS.4025.
- ATP + D-Glutamate + UDP-N-acetylmuramoyl-L-alanine -> ADP + H+ + phosphate + UDP-N-acetylmuramoyl-L-alanyl-D-glutamate in the cytosol. UDP-N-acetylmuramoyl-L-alanyl-D-glutamate synthetase (EC 6.3.2.9), encoded by Burkholderia_cepacia_LO6__.RAST.CDS.4028.
- meso-2,6-Diaminoheptanedioate + ATP + UDP-N-acetylmuramoyl-L-alanyl-D-glutamate -> ADP + H+ + phosphate + UDP-N-acetylmuramoyl-L-alanyl-D-gamma-glutamyl-meso-2,6-diaminopimelate in the cytosol. UDP-N-acetylmuramoyl-L-alanyl-D-glutamyl-meso-2,6-diaminopimelate synthetase (EC 6.3.2.13), encoded by Burkholderia_cepacia_LO6__.RAST.CDS.4031.
- D-Alanyl-D-alanine + ATP + UDP-N-acetylmuramoyl-L-alanyl-D-gamma-glutamyl-meso-2,6-diaminopimelate -> ADP + H+ + phosphate + UDP-N-acetylmuramoyl-L-alanyl-D-glutamyl-meso-2,6-diaminopimeloyl-D-alanyl-D-alanine in the cytosol. UDP-N-acetylmuramoyl-L-alanyl-D-glutamyl-meso-2,6-diaminopimeloyl-D-alanyl-D-alanine synthetase (EC 6.3.2.15), no gene assigned.
- Undecaprenyl phosphate + UDP-N-acetylmuramoyl-L-alanyl-D-glutamyl-meso-2,6-diaminopimeloyl-D-alanyl-D-alanine -> Undecaprenyl-diphospho-N-acetylmuramoyl-L-alanyl-D-glutamyl-meso-2,6-diaminopimeloyl-D-alanyl-D-alanine + UMP in the cytosol. phospho-N-acetylmuramoyl-pentapeptide-transferase (meso-2,6-diaminopimelate) (EC 2.7.8.13), encoded by Burkholderia_cepacia_LO6__.RAST.CDS.4029.
- UDP-N-acetyl-alpha-D-glucosamine(2-) + Undecaprenyl-diphospho-N-acetylmuramoyl-L-alanyl-D-glutamyl-meso-2,6-diaminopimeloyl-D-alanyl-D-alanine -> H+ + Undecaprenyl-diphospho-N-acetylmuramoyl-(N-acetylglucosamine)-L-ala-D-glu-meso-2,6-diaminopimeloyl-D-ala-D-ala + UDP in the cytosol. UDP-N-acetylglucosamine-N-acetylmuramyl-(pentapeptide)pyrophosphoryl-undecaprenol N-acetylglucosamine transferase (EC 2.4.1.227), encoded by Burkholderia_cepacia_LO6__.RAST.CDS.4026.
- ATP + Ammonium + Undecaprenyl-diphospho-N-acetylmuramoyl-(N-acetylglucosamine)-L-ala-D-glu-meso-2,6-diaminopimeloyl-D-ala-D-ala -> ADP + H+ + phosphate + Undecaprenyl-diphospho-N-acetylmuramoyl-(N-acetylglucosamine)-L-alanyl-D-glutaminyl-meso-2,6-diaminopimeloyl-D-alanyl-D-alanine in the cytosol. glutamine synthetase (uaagmda) (EC 6.3.1.2), encoded by Burkholderia_cepacia_LO6__.RAST.CDS.2255.
- Peptidoglycan polymer (n-1 subunits) + H+ + Undecaprenyl-diphospho-N-acetylmuramoyl-(N-acetylglucosamine)-L-ala-D-glu-meso-2,6-diaminopimeloyl-D-ala-D-ala -> Peptidoglycan polymer (n subunits) + CO2 + Undecaprenyl diphosphate in the cytosol. Peptidoglycan subunit synthesis, encoded by Burkholderia_cepacia_LO6__.RAST.CDS.4213 or Burkholderia_cepacia_LO6__.RAST.CDS.5856 or Burkholderia_cepacia_LO6__.RAST.CDS.5646 or Burkholderia_cepacia_LO6__.RAST.CDS.2488.
- H2O + Undecaprenyl diphosphate -> H+ + phosphate + Undecaprenyl phosphate in the cytosol. undecaprenyl-diphosphatase (EC 3.6.1.27), encoded by Burkholderia_cepacia_LO6__.RAST.CDS.3215 or Burkholderia_cepacia_LO6__.RAST.CDS.3658.
- UDP-N-acetyl-alpha-D-glucosamine(2-) + Undecaprenyl phosphate -> UMP + Undecaprenyl diphospho N-acetyl-glucosamine in the cytosol. UDP-N-acetylglucosamine:undecaprenylphosphate N-acetylglucosamine -1-phosphate transferase (EC 2.7.8.33), encoded by Burkholderia_cepacia_LO6__.RAST.CDS.3690 or Burkholderia_cepacia_LO6__.RAST.CDS.3688.
- UDP-N-acetylmuramoyl-L-alanyl-gamma-D-glutamyl-L-lysyl-D-alanyl-D-alanine + Undecaprenyl phosphate -> Undecaprenyl-diphospho-N-acetylmuramoyl-L-alanyl-gamma-D-glutamyl-L-lysyl-D-alanyl-D-alanine + UMP in the cytosol. phospho-N-acetylmuramoyl-pentapeptide-transferase (gamma-glutamate) (EC 2.7.8.13), encoded by Burkholderia_cepacia_LO6__.RAST.CDS.4029.
- Undecaprenyl-diphospho-N-acetylmuramoyl-L-alanyl-gamma-D-glutamyl-L-lysyl-D-alanyl-D-alanine + UDP-N-acetyl-alpha-D-glucosamine(2-) -> H+ + Undecaprenyl-diphospho-N-acetylmuramoyl-(N-acetylglucosamine)-L-alanyl-gamma-D-glutamyl-L-lysyl-D-alanyl-D-alanine + UDP in the cytosol. UDP-N-acetylglucosamine-N-acetylmuramyl-(pentapeptide)pyrophosphoryl-undecaprenol N-acetylglucosamine transferase (EC 2.4.1.227), encoded by Burkholderia_cepacia_LO6__.RAST.CDS.4026.
- ATP + Ammonium + Undecaprenyl-diphospho-N-acetylmuramoyl-(N-acetylglucosamine)-L-alanyl-gamma-D-glutamyl-L-lysyl-D-alanyl-D-alanine -> ADP + H+ + phosphate + Undecaprenyl-diphospho-N-acetylmuramoyl-(N-acetylglucosamine)-L-alanyl-D-isoglutaminyl-L-lysyl-D-alanyl-D-alanine in the cytosol. glutamine synthetase (uaaGgla) (EC 6.3.1.2), encoded by Burkholderia_cepacia_LO6__.RAST.CDS.2255.
- Farnesyl diphosphate + 8 Isopentenyl diphosphate -> 8 Diphosphate + Undecaprenyl diphosphate in the cytosol. Undecaprenyl diphosphate synthase (EC 2.5.1.31), encoded by Burkholderia_cepacia_LO6__.RAST.CDS.2393 or Burkholderia_cepacia_LO6__.RAST.CDS.6133.